Protein pupylation in Streptomyces agglomeratus

Class: Protein modification. Proteins placed by automatic annotation (unreviewed entries).

Other members. Genes: pafA (AS594_27780, A0A1E5PDV0)
